MapMan bin: Photosynthesis > photophosphorylation > photosystem II > assembly > LHCII-stabilizing factor  (SEP3)
Species: Trifolium pratense
Database: MapMan bin assignment (PLAZA 5.0)
Identifier: 1.1.1.3.23
Parent bin: Photosynthesis > photophosphorylation > photosystem II > assembly

Genes assigned to this bin (1):
- TPR.G17131
